# Photosynthesis > photorespiration > glycerate:glycolate transporter

Organism: Solanum lycopersicum
Source: MapMan bin assignment (PLAZA 5.0)

Genes assigned to this bin (1):
- LrgB (plastidal glycolate/glycerate translocator 1-like)

Identifier: 1.3.8
Parent bin: Photosynthesis > photorespiration
